A KEGG organism pathway
Organism: Pseudactinotalea sp. HY158 (Prokaryotes > Bacteria > Actinomycetota > Pseudactinotalea)
Derived from the reference map by orthology, which does not show that the pathway is active here.

Reactions:
  L-Glutamate => L-Glutamyl 5-phosphate. ATP + L-Glutamate <=> ADP + L-Glutamyl 5-phosphate (R00239, EC 2.7.2.11). Catalysed by glutamate 5-kinase: GCE65_05525.
  L-Glutamyl 5-phosphate => L-Glutamate 5-semialdehyde. L-Glutamate 5-semialdehyde + Orthophosphate + NADP+ <=> L-Glutamyl 5-phosphate + NADPH + H+ (R03313, EC 1.2.1.41). Catalysed by glutamate-5-semialdehyde dehydrogenase: GCE65_09935.

The pathway described above: Carbapenem biosynthesis - Pseudactinotalea sp. HY158
KEGG pathway psei00332
Class: Metabolism > Biosynthesis of other secondary metabolites

Carbapenems are broad-spectrum beta-lactam antibiotics, which are often considered as the antibiotics of last resort. A naturally occurring carbapenem, thienamycin, was first discovered in Streptomyces cattleya. This diagram shows how a simple carbapenem, carbapenem-3-carboxylate, is synthesized from malonyl-CoA and pyrroline-5-carboxylate. For structurally complex carbapenems, such as thienamycin, olivanic acid, epi-thienamycin and carbapenems of the OA-6129 group, uncertainty remains about the mechanism and timing for the inversion of the C-5 carbapenam bridgehead, the desaturation of the C-2/C-3 bond and the attachment of the C-2 and C-6 side chains.
